One subsystem of AGORA2 Cellulosimicrobium cellulans J36, a genome-scale metabolic model of Cellulosimicrobium cellulans J36, version 2.01: 26 reactions and 20 genes.

- Ethanol + NAD+ <=> Acetaldehyde + H+ + NADH in the cytosol. alcohol dehydrogenase (ethanol) (EC 1.1.1.1, 1.1.1.71), encoded by (g.216424.CDS.207 or g.216424.CDS.1167 or g.216424.CDS.430) or (g.216424.CDS.207 or g.216424.CDS.1167 or g.216424.CDS.430). Rhea 25293; KEGG R00754; MetaNetX MNXR95725.
- Acetaldehyde + H2O + NAD+ => Acetate + 2 H+ + NADH in the cytosol. Aldehyde Dehydrogenase (Acetaldehyde, NAD) (EC 1.2.1.3, 1.2.1.5), encoded by g.216424.CDS.1946. Rhea 25297; KEGG R00710; MetaNetX MNXR95749.
- Acetate + ATP + CoA => Acetyl-CoA + AMP + Diphosphate in the cytosol. Acetyl Coenzyme A Synthetase (EC 6.2.1.1), encoded by g.216424.CDS.566. Rhea 23179; KEGG R00235; MetaNetX MNXR95413.
- S-Acetyldihydrolipoamide + CoA <=> Acetyl-CoA + dihydrolipoamide in the cytosol. pyruvate dehydrogenase (dihydrolipoamide) reversible (EC 2.3.1.12), encoded by g.216424.CDS.677 or g.216424.CDS.1212. MetaNetX MNXR55828.
- dihydrolipoamide + NAD+ => H+ + lipoamide + NADH in the cytosol. pyruvate dehydrogenase (dihydrolipoamide dehydrogenase) (EC 1.8.1.4), encoded by g.216424.CDS.2435 or g.216424.CDS.1796. MetaNetX MNXR55548.
- D-Glycerate 2-phosphate <=> H2O + Phosphoenolpyruvate in the cytosol. Enolase (EC 4.2.1.11), encoded by g.216424.CDS.2486. Rhea 10167; KEGG R00658; MetaNetX MNXR97932.
- ADP + H+ + Phosphoenolpyruvate => ATP + Pyruvate in the cytosol. Pyruvate Kinase (EC 2.7.1.40), no gene assigned. Rhea 18160; KEGG R00200; MetaNetX MNXR103371.
- L-lactate + NAD+ <=> H+ + NADH + Pyruvate in the cytosol. L-Lactate Dehydrogenase (EC 1.1.1.27), no gene assigned. Rhea 23447; KEGG R00703; MetaNetX MNXR101040.
- ATP + phosphate + Pyruvate => AMP + H+ + Phosphoenolpyruvate + Diphosphate in the cytosol. Pyruvate,phosphate dikinase. (EC 2.7.9.1), encoded by g.216424.CDS.613. MetaNetX MNXR4389.
- ATP + D-Fructose 1-phosphate => ADP + D-Fructose 1,6-bisphosphate + H+ in the cytosol. fructose-1-phosphate kinase (EC 2.7.1.56), encoded by g.216424.CDS.1197 and g.216424.CDS.1197. MetaNetX MNXR2301.
- D-Fructose 1,6-bisphosphate <=> Dihydroxyacetone phosphate + Glyceraldehyde 3-phosphate in the cytosol. Fructose-Bisphosphate Aldolase (EC 4.1.2.13), encoded by g.216424.CDS.1393. Rhea 14732; KEGG R01068; MetaNetX MNXR99459.
- Dihydroxyacetone phosphate <=> Glyceraldehyde 3-phosphate in the cytosol. Triose-Phosphate Isomerase (EC 5.3.1.1), encoded by g.216424.CDS.1769. KEGG R01015; MetaNetX MNXR104918.
- Glyceraldehyde 3-phosphate + NAD+ + phosphate <=> 3-Phospho-D-glyceroyl phosphate + H+ + NADH in the cytosol. Glyceraldehyde-3-Phosphate Dehydrogenase (EC 1.2.1.12, 1.2.1.59), no gene assigned. Rhea 10303; KEGG R01061; MetaNetX MNXR100040.
- 3-Phospho-D-glyceroyl phosphate + H2O => 3-Phospho-D-glycerate + H+ + phosphate in the cytosol. Acylphosphatase (EC 3.6.1.7), encoded by g.216424.CDS.2491. KEGG R01515; MetaNetX MNXR95410.
- 3-Phospho-D-glycerate + ATP <=> 3-Phospho-D-glyceroyl phosphate + ADP in the cytosol. Phosphoglycerate Kinase (EC 2.7.2.3), no gene assigned. Rhea 14804; KEGG R01512; MetaNetX MNXR102538.
- 3-Phospho-D-glyceroyl phosphate <=> 2,3-bisphosphonato-D-glycerate(5-) + H+ in the cytosol. Diphosphoglyceromutase (EC 5.4.2.4), encoded by g.216424.CDS.92. MetaNetX MNXR97765.
- D-Glycerate 2-phosphate <=> 3-Phospho-D-glycerate in the cytosol. Phosphoglycerate Mutase (EC 5.4.2.1, 5.4.2.11, 5.4.2.12), encoded by g.216424.CDS.537 or g.216424.CDS.2857. Rhea 15904; KEGG R01518; MetaNetX MNXR102547.
- ATP + D-Glucose 1-phosphate + H+ => ADP alpha-D-glucoside(2-) + Diphosphate in the cytosol. glucose-1-phosphate adenylyltransferase (EC 2.7.7.27), encoded by unknown gene and g.216424.CDS.1448. MetaNetX MNXR33815.
- ATP + D-glucose => ADP + D-Glucose 6-phosphate + H+ in the cytosol. Hexokinase (D-Glucose:ATP) (EC 2.7.1.1, 2.7.1.2), no gene assigned. Rhea 17828; KEGG R00299; MetaNetX MNXR100612.
- D-Glucose 6-phosphate <=> beta-D-glucose 6-phosphate in the cytosol. alpha-D-Glucose 6-phosphate ketol-isomerase (EC 5.3.1.9), encoded by g.216424.CDS.2100. MetaNetX MNXR69084.
- beta-D-glucose 6-phosphate <=> D-Fructose 6-phosphate in the cytosol. beta-D-Glucose 6-phosphate ketol-isomerase (EC 5.3.1.9), encoded by g.216424.CDS.2100. MetaNetX MNXR82946.
- ATP + D-Fructose 6-phosphate => ADP + D-Fructose 1,6-bisphosphate + H+ in the cytosol. Phosphofructokinase (EC 2.7.1.11), no gene assigned. MetaNetX MNXR102507.
- D-Glucose 6-phosphate <=> D-Fructose 6-phosphate in the cytosol. Glucose-6-Phosphate Isomerase (EC 5.3.1.9), encoded by g.216424.CDS.2100. MetaNetX MNXR102535.
- D-Glucose 1-phosphate <=> D-Glucose 6-phosphate in the cytosol. Phosphoglucomutase (EC 5.4.2.2, 5.4.2.5, 5.4.2.8), no gene assigned. KEGG R08639; MetaNetX MNXR102548.
- ATP + D-Tagatose 6-phosphate => ADP + H+ + D-Tagatose 1,6-biphosphate in the cytosol. Phosphofructokinase (EC 2.7.1.11), encoded by g.216424.CDS.1197 and g.216424.CDS.1197. MetaNetX MNXR4173.
- D-Glyceraldehyde + H2O + NAD+ <=> D-glycerate + 2 H+ + NADH in the cytosol. D-Glyceraldehyde:NAD+ Oxidoreductase Ec:1.2.1.3, encoded by g.216424.CDS.1946. MetaNetX MNXR2740.

Subsystem: Glycolysis/gluconeogenesis